# Paenibacillus polymyxa ZJ-9

Carbohydrate-active enzymes of this genome, by CAZy family (locus or protein name [GenBank protein]).
Taxonomy ID: 1406
Lineage: cellular organisms; Bacteria; Bacillati; Bacillota; Bacilli; Caryophanales; Paenibacillaceae; Paenibacillus
Glycoside Hydrolases (GH) in 124 proteins; GlycosylTransferases (GT) in 65 proteins; Polysaccharide Lyases (PL) in 11 proteins; Carbohydrate Esterases (CE) in 21 proteins; Carbohydrate-Binding Modules (CBM) in 44 proteins

GH1 (8): MJ749_24320 [UMR38325.1]; MJ749_19235 [UMR34777.1]; MJ749_20440 [UMR35007.1]; MJ749_10990 [UMR37911.1]; MJ749_21165 [UMR35134.1]; MJ749_17710 [UMR34509.1]; MJ749_19145 [UMR34759.1]; MJ749_19720 [UMR34866.1]
GH2 (4): MJ749_08810 [UMR37498.1]; MJ749_01160 [UMR36123.1]; MJ749_03160 [UMR36451.1]; MJ749_11875 [UMR38062.1]
GH3 (5): MJ749_11800 (fragment) [UMR38050.1]; MJ749_17570 [UMR34481.1]; MJ749_01540 (BglX) [UMR38134.1]; MJ749_04650 [UMR36723.1]; MJ749_05420 (BglX) [UMR36867.1]
GH4 (3): MJ749_19350 [UMR34799.1]; MJ749_04925 [UMR36772.1]; MJ749_05110 [UMR36807.1]
GH5 (2): MJ749_18090 [UMR34578.1]; MJ749_03145 [UMR36449.1]
GH5+CBM3 (1): MJ749_18280 [UMR34612.1]
GH5+CBM46 (1): MJ749_25085 [UMR35857.1]
GH5+CBM59 (1): MJ749_11470 [UMR37997.1]
GH6+CBM3 (1): MJ749_05115 [UMR36808.1]
GH10 (1): MJ749_24835 [UMR35811.1]
GH11 (1): MJ749_21645 [UMR35222.1]
GH13 (5): MJ749_03220 (TreC) [UMR36459.1]; MJ749_11400 [UMR37985.1]; MJ749_11915 [UMR38068.1]; MJ749_24030 [UMR35661.1]; MJ749_02125 [UMR36279.1]
GH14+CBM25+CBM25+GH13 (1): MJ749_24200 [UMR35692.1]
GH16 (1): MJ749_11670 [UMR38226.1]
GH18 (3): MJ749_02030 [UMR36260.1]; MJ749_20740 [UMR35049.1]; MJ749_07505 [UMR37257.1]
GH23 (2): MJ749_16525 [UMR34283.1]; MJ749_07940 [UMR37338.1]
GH25 (2): MJ749_16165 [UMR34217.1]; MJ749_05585 [UMR36899.1]
GH26 (3): MJ749_16115 [UMR34208.1]; MJ749_03435 [UMR36499.1]; MJ749_05810 [UMR36942.1]
GH27 (1): MJ749_10925 [UMR37899.1]
GH28 (1): MJ749_16195 [UMR34223.1]
GH30 (2): MJ749_04655 [UMR36724.1]; MJ749_03310 [UMR36475.1]
GH31 (1): MJ749_08890 (YicI) [UMR37513.1]
GH32 (7): MJ749_11755 [UMR38042.1]; MJ749_03585 [UMR36526.1]; MJ749_05055 [UMR36798.1]; MJ749_11760 [UMR38043.1]; MJ749_11715 [UMR38035.1]; MJ749_21615 [UMR35217.1]; MJ749_01415 [UMR36171.1]
GH35 (1): MJ749_03140 [UMR36448.1]
GH36 (4): MJ749_11365 [UMR37978.1]; MJ749_02865 [UMR36396.1]; MJ749_12110 [UMR38104.1]; MJ749_03710 [UMR36548.1]
GH38 (2): MJ749_17565 [UMR34480.1]; MJ749_17550 [UMR34477.1]
GH42 (3): MJ749_15900 [UMR34170.1]; MJ749_03405 [UMR36493.1]; MJ749_09055 [UMR37546.1]
GH43 (6): MJ749_24005 [UMR35656.1]; MJ749_24310 [UMR35712.1]; MJ749_08730 [UMR37482.1]; MJ749_01465 [UMR36181.1]; MJ749_04185 [UMR36636.1]; MJ749_08735 [UMR37483.1]
GH43+CBM13 (1): MJ749_07490 [UMR37254.1]
GH43+CBM6+CBM36 (1): MJ749_11665 [UMR38028.1]
GH43+CBM91 (2): MJ749_12035 [UMR38089.1]; MJ749_16180 [UMR34220.1]
GH44+CBM35+GH26+CBM3 (1): MJ749_22525 [UMR35372.1]
GH48+CBM3 (1): MJ749_11240 [UMR38219.1]
GH51 (3): MJ749_15340 [UMR34066.1]; MJ749_01095 [UMR36110.1]; MJ749_01565 (fragment) [UMR38135.1]
GH52 (1): MJ749_24190 [UMR35690.1]
GH53 (1): MJ749_15895 (fragment) [UMR34169.1]
GH55 (1): MJ749_14510 (fragment) [UMR33911.1]
GH65 (1): MJ749_01240 [UMR36139.1]
GH67 (1): MJ749_24195 [UMR35691.1]
GH68 (1): MJ749_03580 [UMR36525.1]
GH73 (1): MJ749_23705 [UMR35599.1]
GH74+CBM3 (1): MJ749_12555 [UMR33536.1]
GH78 (1): MJ749_17645 [UMR34496.1]
GH81+CBM56 (1): MJ749_21465 [UMR35190.1]
GH84 (1): MJ749_01670 [UMR36217.1]
GH85 (1): MJ749_17600 [UMR34487.1]
GH88 (2): MJ749_10425 [UMR37806.1]; MJ749_12030 [UMR38088.1]
GH94 (2): MJ749_11220 [UMR37953.1]; MJ749_01535 [UMR36195.1]
GH95 (1): MJ749_21170 [UMR35135.1]
GH105 (3): MJ749_03860 [UMR38158.1]; MJ749_24275 [UMR35705.1]; MJ749_04375 [UMR36671.1]
GH112 (1): MJ749_04380 (GnpA) [UMR36672.1]
GH115 (1): MJ749_11570 [UMR38012.1]
GH125 (1): MJ749_17560 [UMR34479.1]
GH127 (1): MJ749_01110 [UMR36113.1]
GH130 (2): MJ749_23965 [UMR35648.1]; MJ749_23940 [UMR35643.1]
GH140 (2): MJ749_20485 [UMR35016.1]; MJ749_19685 [UMR34860.1]
GH146 (2): MJ749_01140 [UMR36119.1]; MJ749_05000 [UMR36787.1]
GH161 (1): MJ749_19140 [UMR34758.1]
GT1 (2): MJ749_21610 [UMR35216.1]; MJ749_21555 [UMR35205.1]
GT2 (28): MJ749_19840 [UMR34890.1]; MJ749_05755 [UMR36931.1]; MJ749_19430 [UMR34813.1]; MJ749_22330 (fragment) [UMR35335.1]; MJ749_21245 [UMR35150.1]; MJ749_19780 [UMR34878.1]; MJ749_01055 [UMR36102.1]; MJ749_19665 [UMR34857.1]; MJ749_19290 [UMR34787.1]; MJ749_19860 [UMR34894.1]; MJ749_22595 [UMR35385.1]; MJ749_12995 [UMR33619.1]; MJ749_22415 [UMR35351.1]; MJ749_07720 [UMR37296.1]; MJ749_19305 [UMR34790.1]; MJ749_21240 [UMR35149.1]; MJ749_19670 [UMR34858.1]; MJ749_22705 [UMR35406.1]; MJ749_19850 [UMR34892.1]; MJ749_22325 [UMR35334.1]; MJ749_22740 [UMR35413.1]; MJ749_01600 [UMR36206.1]; MJ749_19855 [UMR34893.1]; MJ749_19775 [UMR34877.1]; MJ749_06990 [UMR37160.1]; MJ749_22600 [UMR35386.1]; MJ749_22370 [UMR38307.1]; MJ749_05780 [UMR36936.1]
GT4 (15): MJ749_19890 [UMR34899.1]; MJ749_05795 [UMR36939.1]; MJ749_05860 [UMR38176.1]; MJ749_05785 [UMR36937.1]; MJ749_19805 [UMR34883.1]; MJ749_10880 [UMR37890.1]; MJ749_05865 [UMR36952.1]; MJ749_19675 [UMR34859.1]; MJ749_19295 [UMR34788.1]; MJ749_08830 [UMR37502.1]; MJ749_22735 [UMR35412.1]; MJ749_14075 (BshA) [UMR33827.1]; MJ749_19755 [UMR34873.1]; MJ749_05790 [UMR36938.1]; MJ749_08565 [UMR37451.1]
GT5 (1): MJ749_12670 (GlgA) [UMR33558.1]
GT26 (3): MJ749_05870 [UMR36953.1]; MJ749_22890 [UMR35443.1]; MJ749_05765 [UMR36933.1]
GT28 (4): MJ749_16380 (MurG) [UMR34256.1]; MJ749_21660 (fragment) [UMR35225.1]; MJ749_02975 [UMR36417.1]; MJ749_06980 [UMR37158.1]
GT35 (1): MJ749_10235 [UMR37771.1]
GT51 (4): MJ749_15685 [UMR34130.1]; MJ749_15400 [UMR34078.1]; MJ749_13570 [UMR33729.1]; MJ749_00585 [UMR38126.1]
GT119 (3): MJ749_16385 (SpovE) [UMR34257.1]; MJ749_15630 (FtsW) [UMR34120.1]; MJ749_23065 [UMR35477.1]
GT121 (1): MJ749_05760 [UMR36932.1]
GTnc (1): MJ749_22365 [UMR35342.1]
GTnc+GT2 (1): MJ749_07725 [UMR37297.1]
PL1 (2): MJ749_18140 [UMR38280.1]; MJ749_07090 [UMR37179.1]
PL1+CBM108+CE8 (1): MJ749_21560 [UMR35206.1]
PL3 (1): MJ749_04535 [UMR36700.1]
PL9 (2): MJ749_24265 [UMR35703.1]; MJ749_12000 [UMR38083.1]
PL10 (1): MJ749_07850 (PelA) [UMR37320.1]
PL11 (2): MJ749_04690 [UMR38165.1]; MJ749_05025 [UMR36792.1]
PL33 (1): MJ749_10415 [UMR37804.1]
CE2 (1): MJ749_19460 [UMR34819.1]
CE4 (10): MJ749_12640 [UMR33552.1]; MJ749_02135 (PdaA) [UMR36281.1]; MJ749_18560 [UMR34662.1]; MJ749_20495 [UMR35018.1]; MJ749_06105 [UMR36997.1]; MJ749_08245 [UMR37391.1]; MJ749_14360 [UMR33883.1]; MJ749_09605 [UMR37652.1]; MJ749_21915 (PdaB) [UMR35257.1]; MJ749_24280 [UMR35706.1]
CE7 (2): MJ749_23935 [UMR35642.1]; MJ749_18265 [UMR34609.1]
CE8 (1): MJ749_16185 [UMR34221.1]
CE9 (1): MJ749_19600 (NagA) [UMR34847.1]
CE12 (4): MJ749_16225 [UMR34228.1]; MJ749_03855 [UMR36575.1]; MJ749_06870 [UMR38185.1]; MJ749_10730 [UMR37861.1]
CE14 (1): MJ749_14080 (Bshb1) [UMR33828.1]
CBM13 (1): MJ749_11625 [UMR38021.1]
CBM16 (1): MJ749_18020 [UMR34565.1]
CBM22+CBM22+GH10 (1): MJ749_24075 [UMR35670.1]
CBM26+GH13 (1): MJ749_13840 [UMR33782.1]
CBM32 (1): MJ749_03265 [UMR36468.1]
CBM32+CBM13+GH5 (1): MJ749_12025 [UMR38087.1]
CBM34+GH13 (1): MJ749_02165 [UMR36287.1]
CBM35+CBM35+GH26 (1): MJ749_02895 [UMR36402.1]
CBM38+CBM38+GH32+CBM38 (1): MJ749_11765 [UMR38044.1]
CBM42 (1): MJ749_03455 [UMR36503.1]
CBM48+GH13 (1): MJ749_12675 (GlgB) [UMR33559.1]
CBM48+GH13+CBM41 (1): MJ749_18415 (PulA) [UMR34636.1]
CBM50 (7): MJ749_14710 [UMR33948.1]; MJ749_12645 [UMR33553.1]; MJ749_12940 [UMR33608.1]; MJ749_05540 [UMR36890.1]; MJ749_05485 [UMR36879.1]; MJ749_25125 [UMR35865.1]; MJ749_22795 [UMR35424.1]
CBM50+CBM50 (2): MJ749_18905 [UMR34716.1]; MJ749_08280 [UMR37398.1]
CBM54 (1): MJ749_10545 [UMR37830.1]
CBM63 (1): MJ749_16985 [UMR34371.1]
CBM66+CBM66+GH32+CBM66 (1): MJ749_05060 [UMR38170.1]
CBM66+PL1 (1): MJ749_01200 [UMR36131.1]
CBMnc (1): MJ749_16050 [UMR34199.1]